Pathway: Glycolysis / Gluconeogenesis - Blautia argi
KEGG pathway blau00010
Organism: Blautia argi (Prokaryotes > Bacteria > Clostridia > Blautia)
Derived from the reference map by orthology, which does not show that the pathway is active here.
Class: Metabolism > Carbohydrate metabolism

Glycolysis is the process of converting glucose into pyruvate and generating small amounts of ATP (energy) and NADH (reducing power). It is a central pathway that produces important precursor metabolites: six-carbon compounds of glucose-6P and fructose-6P and three-carbon compounds of glycerone-P, glyceraldehyde-3P, glycerate-3P, phosphoenolpyruvate, and pyruvate. Acetyl-CoA, another important precursor metabolite, is produced by oxidative decarboxylation of pyruvate. When the enzyme genes of this pathway are examined in completely sequenced genomes, the reaction steps of three-carbon compounds from glycerone-P to pyruvate form a conserved core module, which is found in almost all organisms and which sometimes contains operon structures in bacterial genomes. Gluconeogenesis is a synthesis pathway of glucose from noncarbohydrate precursors. It is essentially a reversal of glycolysis with minor variations of alternative paths.

Glycolysis, core module involving three-carbon compounds (module M00002, complete in this genome):
1. Glycerone phosphate <=> D-Glyceraldehyde 3-phosphate. D-Glyceraldehyde 3-phosphate <=> Glycerone phosphate (R01015, EC 5.3.1.1). Catalysed by triosephosphate isomerase (TIM): DQQ01_06200, DQQ01_12005.
2. D-Glyceraldehyde 3-phosphate <=> 3-Phospho-D-glyceroyl phosphate. D-Glyceraldehyde 3-phosphate + Orthophosphate + NAD+ <=> 3-Phospho-D-glyceroyl phosphate + NADH + H+ (R01061, EC 1.2.1.12). Catalysed by glyceraldehyde 3-phosphate dehydrogenase (phosphorylating): gap (DQQ01_06190).
3. 3-Phospho-D-glyceroyl phosphate <=> 3-Phospho-D-glycerate. ATP + 3-Phospho-D-glycerate <=> ADP + 3-Phospho-D-glyceroyl phosphate (R01512, EC 2.7.2.3). Catalysed by phosphoglycerate kinase: pgk (DQQ01_06195).
4. 3-Phospho-D-glycerate <=> 2-Phospho-D-glycerate. 2-Phospho-D-glycerate <=> 3-Phospho-D-glycerate (R01518, EC 5.4.2.12). Catalysed by 2,3-bisphosphoglycerate-independent phosphoglycerate mutase: DQQ01_06245; 2,3-bisphosphoglycerate-independent phosphoglycerate mutase: DQQ01_03770.
5. 2-Phospho-D-glycerate <=> Phosphoenolpyruvate. 2-Phospho-D-glycerate <=> Phosphoenolpyruvate + H2O (R00658, EC 4.2.1.11). Catalysed by enolase 1/2/3: DQQ01_06255.
6. Phosphoenolpyruvate => Pyruvate. ATP + Pyruvate <=> ADP + Phosphoenolpyruvate (R00200, EC 2.7.1.40). Catalysed by pyruvate kinase: pyk (DQQ01_05480).

Glycolysis (Embden-Meyerhof pathway), glucose => pyruvate (module M00001, partly present):
1. alpha-D-Glucose => alpha-D-Glucose 6-phosphate. ATP + alpha-D-Glucose <=> ADP + alpha-D-Glucose 6-phosphate (R01786, EC 2.7.1.2). Catalysed by glucokinase: DQQ01_03140.
2. alpha-D-Glucose 6-phosphate <=> D-Fructose 6-phosphate. Reaction R13199. No gene is listed for this step.
3. D-Fructose 6-phosphate => D-Fructose 1,6-bisphosphate. ATP + D-Fructose 6-phosphate <=> ADP + D-Fructose 1,6-bisphosphate (R00756, EC 2.7.1.11). Catalysed by 6-phosphofructokinase 1: pfkA (DQQ01_01060); ATP-dependent phosphofructokinase / diphosphate-dependent phosphofructokinase: DQQ01_04620, DQQ01_12010, DQQ01_14245.
4. D-Fructose 1,6-bisphosphate <=> Glycerone phosphate + D-Glyceraldehyde 3-phosphate (R01068, EC 4.1.2.13). Catalysed by fructose-bisphosphate aldolase, class II: fba (DQQ01_10975), DQQ01_12030.
5. Glycerone phosphate <=> D-Glyceraldehyde 3-phosphate. Reaction R01015 (DQQ01_06200, DQQ01_12005), as in step 1 of module M00002.
6. D-Glyceraldehyde 3-phosphate <=> 3-Phospho-D-glyceroyl phosphate. Reaction R01061 (gap), as in step 2 of module M00002.
7. 3-Phospho-D-glyceroyl phosphate <=> 3-Phospho-D-glycerate. Reaction R01512 (pgk), as in step 3 of module M00002.
8. 3-Phospho-D-glycerate <=> 2-Phospho-D-glycerate. Reaction R01518 (DQQ01_06245, DQQ01_03770), as in step 4 of module M00002.
9. 2-Phospho-D-glycerate <=> Phosphoenolpyruvate. Reaction R00658 (DQQ01_06255), as in step 5 of module M00002.
10. Phosphoenolpyruvate => Pyruvate. Reaction R00200 (pyk), as in step 6 of module M00002.

Further reactions:
Oxaloacetate => Phosphoenolpyruvate. ATP + Oxaloacetate <=> ADP + Phosphoenolpyruvate + CO2 (R00341, EC 4.1.1.49). Catalysed by phosphoenolpyruvate carboxykinase (ATP): pckA (DQQ01_10600).
Pyruvate <=> Acetyl-CoA. 2 Reduced ferredoxin + Acetyl-CoA + CO2 + 2 H+ <=> 2 Oxidized ferredoxin + Pyruvate + CoA (R01196, EC 1.2.7.1). Catalysed by pyruvate-ferredoxin/flavodoxin oxidoreductase: nifJ (DQQ01_04365).
alpha-D-Glucose <=> beta-D-Glucose (R01602, EC 5.1.3.3). Catalysed by aldose 1-epimerase: DQQ01_08160.
beta-D-Glucose => beta-D-Glucose 6-phosphate. ATP + beta-D-Glucose <=> ADP + beta-D-Glucose 6-phosphate (R01600, EC 2.7.1.2). Catalysed by glucokinase: DQQ01_03140.
D-Fructose 6-phosphate <=> D-Fructose 1,6-bisphosphate. Diphosphate + D-Fructose 6-phosphate <=> Orthophosphate + D-Fructose 1,6-bisphosphate (R00764, EC 2.7.1.90). Catalysed by ATP-dependent phosphofructokinase / diphosphate-dependent phosphofructokinase: DQQ01_04620, DQQ01_12010, DQQ01_14245.
Acetaldehyde <=> Acetate. Acetaldehyde + NAD+ + H2O <=> Acetate + NADH + H+ (R00710, EC 1.2.1.3). Catalysed by aldehyde dehydrogenase (NAD+): DQQ01_10875.
(S)-Lactate <=> Pyruvate. (S)-Lactate + NAD+ <=> Pyruvate + NADH + H+ (R00703, EC 1.1.1.27). Catalysed by L-lactate dehydrogenase: DQQ01_09895.
Ethanol <=> Acetaldehyde. Ethanol + NAD+ <=> Acetaldehyde + NADH + H+ (R00754, EC 1.1.1.1). Catalysed by acetaldehyde dehydrogenase / alcohol dehydrogenase: DQQ01_03695.
D-Glucose 1-phosphate <=> alpha-D-Glucose 6-phosphate (R00959, EC 5.4.2.2). Catalysed by phosphoglucomutase: DQQ01_13650.

Modules complete in this genome:
Glycolysis, core module involving three-carbon compounds (M00002)
Pyruvate oxidation, pyruvate => acetyl-CoA (M00307)
